# Protein homeostasis > proteolysis > metallopeptidase activities > FtsH endopeptidase activities

Organism: Vanilla planifolia
Source: MapMan bin assignment (PLAZA 5.0)

Protein homeostasis > proteolysis > metallopeptidase activities > FtsH endopeptidase activities > FtsH mitochondrial protease complexes (5):
- HPP92_007658
- HPP92_028279
- HPP92_000807
- HPP92_004566
- HPP92_024826

Protein homeostasis > proteolysis > metallopeptidase activities > FtsH endopeptidase activities > FtsH plastidial protease complexes (3):
- HPP92_025467
- HPP92_012628
- HPP92_012953

Identifier: 19.4.5.8
Parent bin: Protein homeostasis > proteolysis > metallopeptidase activities
Child terms with annotated genes: Protein homeostasis > proteolysis > metallopeptidase activities > FtsH endopeptidase activities > FtsH mitochondrial protease complexes (5); Protein homeostasis > proteolysis > metallopeptidase activities > FtsH endopeptidase activities > FtsH plastidial protease complexes (3)
